A KEGG organism pathway
Organism: Thunnus thynnus (Atlantic bluefin tuna) (Eukaryotes > Animals > Fishes > other Teleostei)
Projected from a reference pathway through KEGG orthologs, so not all of it need apply to this organism.

## Reactions
- 2-trans,6-trans-Farnesal => Farnesoic acid. 2-trans,6-trans-Farnesal + NAD+ + H2O <=> Farnesoic acid + NADH + H+ (R08146, EC 1.2.1.3). Catalysed by aldehyde dehydrogenase (NAD+): aldh16a1 (137168488), 137185612, 137185613, 137192016, aldh3a2b (137195772).
- Cholesterol => 7-Dehydrocholesterol. Cholesterol + Oxygen + NADH + H+ <=> 7-Dehydrocholesterol + NAD+ + 2 H2O (R11007, EC 1.14.19.21). Catalysed by cholesterol 7-desaturase: zgc:92275 (137171102).
- Cholesterol => 7-Dehydrocholesterol. Cholesterol + Oxygen + NADPH + H+ <=> 7-Dehydrocholesterol + NADP+ + 2 H2O (R11008, EC 1.14.19.21). Catalysed by cholesterol 7-desaturase: zgc:92275.

This pathway is Insect hormone biosynthesis - Thunnus thynnus (Atlantic bluefin tuna).
KEGG pathway tty00981
Class: Metabolism > Metabolism of terpenoids and polyketides
